L-leucine biosynthesis in Sphingomonas sinipercae

Class: Amino-acid biosynthesis. Proteins placed by automatic annotation (unreviewed entries).

Sub-pathway: L-leucine from 3-methyl-2-oxobutanoate
Step 4 of 4: branched-chain-amino-acid transaminase (EC 2.6.1.42). Genes: ilvE (G7078_07375, A0A6G7ZNZ7)
  L-isoleucine + 2-oxoglutarate = (S)-3-methyl-2-oxopentanoate + L-glutamate [RHEA:24801]
  L-valine + 2-oxoglutarate = 3-methyl-2-oxobutanoate + L-glutamate [RHEA:24813]
  L-leucine + 2-oxoglutarate = 4-methyl-2-oxopentanoate + L-glutamate [RHEA:18321]
